# DNA replication - Thomasclavelia spiroformis
KEGG pathway tsf03030
Organism: Thomasclavelia spiroformis (Prokaryotes > Bacteria > other Bacillota > Thomasclavelia)
Projected from a reference pathway through KEGG orthologs, so not all of it need apply to this organism.
Class: Genetic Information Processing > Replication and repair

Genes:
- dnaE (NQ543_02510): DNA polymerase III subunit alpha [K02337; EC 2.7.7.7]
- NQ543_06140: PolC-type DNA polymerase III [K03763; EC 2.7.7.7]
- dnaX (NQ543_00070): DNA polymerase III subunit gamma/tau [K02343; EC 2.7.7.7]
- NQ543_00090: hypothetical protein [K02341; EC 2.7.7.7]
- holA (NQ543_07335): DNA polymerase III subunit delta [K02340; EC 2.7.7.7]
- dnaN (NQ543_00010): DNA polymerase III subunit beta [K02338; EC 2.7.7.7]
- dnaB (NQ543_00795): replicative DNA helicase [K02314; EC 5.6.2.3]
- dnaG (NQ543_03645): DNA primase [K02316; EC 2.7.7.101]
- ssb (NQ543_11885): single-stranded DNA-binding protein [K03111]
- NQ543_06205: ribonuclease HII [K03470; EC 3.1.26.4]
- rnhC (NQ543_07600): ribonuclease HIII [K03471; EC 3.1.26.4]
- polA (NQ543_02515): DNA polymerase I [K02335; EC 2.7.7.7]
- ligA (NQ543_03025): NAD-dependent DNA ligase LigA [K01972; EC 6.5.1.2]
